Nucleotide salvage pathway in Prevotella multiformis DSM 16608
Subsystem of AGORA2 Prevotella multiformis DSM 16608, a genome-scale metabolic model of Prevotella multiformis DSM 16608, version 2.01. It holds 4 reactions and 3 genes.
Reactions are grouped by the subsystem they have in other AGORA2 strains.

reaction | equation | compartment | EC | gene rule | PMID
Adenine Phosphoribosyltransferase | Adenine + 5-Phospho-alpha-D-ribose 1-diphosphate => AMP + Diphosphate | cytoplasm | 2.4.2.7, 2.4.2.8 | HMPREF9141_RS06020 | -
Guanine Phosphoribosyltransferase | Guanine + 5-Phospho-alpha-D-ribose 1-diphosphate => GMP + Diphosphate | cytoplasm | 2.4.2.22, 2.4.2.7, 2.4.2.8 | HMPREF9141_RS02130 | -
Hypoxanthine Phosphoribosyltransferase (Hypoxanthine) | Hypoxanthine + 5-Phospho-alpha-D-ribose 1-diphosphate => IMP + Diphosphate | cytoplasm | 2.4.2.8 | HMPREF9141_RS02130 | -
uracil phosphoribosyltransferase | 5-Phospho-alpha-D-ribose 1-diphosphate + uracil => Diphosphate + UMP | cytoplasm | 2.4.2.9 | HMPREF9141_RS06515 and unknown gene | -

Genes: HMPREF9141_RS06020, HMPREF9141_RS02130, HMPREF9141_RS06515